MapMan bin: Amino acid metabolism > degradation > methionine > methionine gamma-lyase
Species: Triticum dicoccoides
Database: MapMan bin assignment (PLAZA 5.0)
Identifier: 4.2.9.1
Parent bin: Amino acid metabolism > degradation > methionine

Genes assigned to this bin (3):
- LOC119271774 (methionine gamma-lyase-like)
- LOC119336475 (methionine gamma-lyase-like)
- LOC119284317 (methionine gamma-lyase-like)
